Enzyme: Mapk6
Organism: Mus musculus (translated from human by orthology)
Modification: phosphorylation
Protein name: Mitogen-activated protein kinase 6

Substrates and sites (the sources may list a subunit or partner of the modifying enzyme):
- Bcl2: Thr69 [HPRD, PhosphoSite, phosphoELM]; Ser70 [HPRD, PhosphoSite, phosphoELM]; Ser84 [HPRD, PhosphoSite, phosphoELM]
- Ccnb1: Ser123 [HPRD, PhosphoSite, phosphoELM]; Ser130 [HPRD, PhosphoSite, phosphoELM]
- Cdkn1a: Ser132 [HPRD, PhosphoSite, phosphoELM]
- Cebpb: Thr188 [HPRD, PhosphoSite, phosphoELM]
- Esr1: Ser122 [HPRD, PhosphoSite, phosphoELM]
- Fos: Ser374 [HPRD, PhosphoSite, phosphoELM]
- Grk2: Ser670 [HPRD, PhosphoSite, phosphoELM]
- H3c1; H3c8; H3c10; H3c11: Ser29 [HPRD, phosphoELM]
- H3c2; H3c3; H3c4; H3c6; H3c7; H3c13; H3c14; H3c15: Ser29 [HPRD, phosphoELM]
- Hsf1: Ser307 [HPRD, PhosphoSite, phosphoELM]
- Ier3: Ser18 [HPRD, KEA, PhosphoNetworks, PhosphoSite, phosphoELM; PMID 12356731]
- Lck: Ser59 [HPRD, PhosphoSite, phosphoELM]
- Lifr: Ser1039 [HPRD, PhosphoSite, phosphoELM]
- Mapk6: Ser189 [HPRD, KEA, PhosphoSite, RLIMS-P, SIGNOR, phosphoELM; PMID 11741894, 18669648, 19651622, 8621539, 1741894, 26588708]
- Mapkapk2: Thr208 [HPRD, PhosphoSite, phosphoELM]; Thr320 [HPRD, PhosphoSite, phosphoELM]
- Mapkapk5: Thr182 [REACH, SIGNOR, Sparser; PMID 20734105, 28241849, 31930160]
- Mylk: Ser16 [phosphoELM]
- Ncoa3: Ser847 [HPRD, PhosphoSite, REACH, RLIMS-P, Reactome, SIGNOR, Sparser, phosphoELM; PMID 22505454, 22800433, 31930160, 32516969]
- Nr3c1: Ser243 [HPRD, PhosphoSite, phosphoELM]
- Pla2g4a: Ser505 [HPRD, PhosphoSite, phosphoELM]
- Ppara: Ser12 [HPRD, PhosphoSite, phosphoELM]; Ser21 [HPRD, PhosphoSite, phosphoELM]
- Rcan1: Ser165 [HPRD, PhosphoSite, phosphoELM]
- Rxra: Thr87 [HPRD, PhosphoSite, phosphoELM]; Ser265 [HPRD, PhosphoSite, phosphoELM]
- Snta1: Ser187 [HPRD, PhosphoSite, phosphoELM]; Ser194 [HPRD, PhosphoSite, phosphoELM]; Ser195 [HPRD, PhosphoSite, phosphoELM]
- Stmn1: Ser25 [HPRD, PhosphoSite, phosphoELM]; Ser38 [HPRD, PhosphoSite, phosphoELM]
- Stmn2: Ser62 [HPRD, PhosphoSite, phosphoELM]; Ser73 [HPRD, PhosphoSite, phosphoELM]
- Tcf3: Thr353 [HPRD, PhosphoSite, phosphoELM]